MapMan bin: RNA processing > pre-mRNA splicing > spliceosome assembly and disassembly > Intron-Lariat Spliceosome (ILS) complex > component STIPL
Species: Calamus simplicifolius
Database: MapMan bin assignment (PLAZA 5.0)
Identifier: 16.2.7.3.2
Parent bin: RNA processing > pre-mRNA splicing > spliceosome assembly and disassembly > Intron-Lariat Spliceosome (ILS) complex

Genes assigned to this bin (2):
- CALSI_Maker00034053
- CALSI_Maker00021680
